Organism: Brachybacterium vulturis. Proteins placed by automatic annotation (unreviewed entries).

Other members. Genes: mtnN (CFK38_16195, A0A291GRZ7)

Pathway: L-methionine biosynthesis via salvage pathway (amino-acid biosynthesis) in Brachybacterium vulturis.
